Organism: Acinetobacter vivianii. Proteins placed by automatic annotation (unreviewed entries).

Member: glycine hydroxymethyltransferase (EC 2.1.2.1). Genes: glyA (F892_02096, N8W4Q2)
  (6R)-5,10-methylene-5,6,7,8-tetrahydrofolate + glycine + H2O = (6S)-5,6,7,8-tetrahydrofolate + L-serine [RHEA:15481]
Member: methylenetetrahydrofolate reductase (NADH) (EC 1.5.1.54); methylenetetrahydrofolate reductase [NAD(P)H] (EC 1.5.1.20). Genes: F892_00130 (N9NUD1), F892_01211 (N9PWD0)
  (6S)-5-methyl-5,6,7,8-tetrahydrofolate + NAD(+) = (6R)-5,10-methylene-5,6,7,8-tetrahydrofolate + NADH + H(+) [RHEA:19821]
Member: methylenetetrahydrofolate dehydrogenase (NADP(+)) (EC 1.5.1.5); methenyltetrahydrofolate cyclohydrolase (EC 3.5.4.9). Genes: folD (F892_02778, N9Q2Q8)
  (6R)-5,10-methylene-5,6,7,8-tetrahydrofolate + NADP(+) = (6R)-5,10-methenyltetrahydrofolate + NADPH [RHEA:22812]
  (6R)-5,10-methenyltetrahydrofolate + H2O = (6R)-10-formyltetrahydrofolate + H(+) [RHEA:23700]

Pathway: tetrahydrofolate interconversion (one-carbon metabolism) in Acinetobacter vivianii.
